Organism: Caenorhabditis elegans

Inferred computationally, by protein orthology, from the curated human pathway; names of forms and residue numbers follow that pathway's proteins.

Steps, following the curated links (steps without a link are placed after those that make their inputs):

Step 1: Dopachrome is transformed to DHICA by DCT
Dopachrome -> DHICA
Compartment: melanosome lumen
Enzyme or catalyst: DCT:2xZn2+ [melanosome membrane], dopachrome isomerase activity (EC 5.3.3.12)
Where:
  Dopachrome = L-dopachromate
  DHICA = 5,6-dihydroxyindole-2-carboxylate
  DCT:2xZn2+ = complex of 2 Zn2+, Homologues of DCT
  Homologues of DCT = any of tyr-4, tyr-5, DCT (tyr-1), DCT (tyr-3), tyr-6, tyr-2
Evidence (PubMed): 1537333, 8306979, 8048919
Followed by: step 2, step 4

Step 2: DHI and DHICA polymerize forming eumelanin
DHI, DHICA + L-Dopaquinone -> Eumelanin + Dopa
Compartment: melanosome lumen
Enzyme or catalyst: TYR:2xCu2+ [melanosome membrane], catechol oxidase activity (EC 1.10.3.1)
Where:
  DHI, DHICA = any of DHI, DHICA
  DHI = 5,6-dihydroxyindole
  L-Dopaquinone = L-dopaquinone zwitterion
  Dopa = L-dopa zwitterion
  TYR:2xCu2+ = complex of Homologues of TYR, 2 Cu2+
  Homologues of TYR = any of tyr-4, tyr-5, TYR (tyr-1), TYR (tyr-3), tyr-6, tyr-2
Evidence (PubMed): 23710556, 3089298, 17083485, 16965273, 18435614, 7813420, 1429711, 9758418

Step 3: Dopa is oxidized to dopaquinone by TYR
O2 + 2 Dopa -> 2 H2O + 2 L-Dopaquinone
Compartment: melanosome lumen
Enzyme or catalyst: TYR:2xCu2+ [melanosome membrane], catechol oxidase activity (EC 1.10.3.1)
Evidence (PubMed): 4853153

Step 4: TYRP1 oxidises DHICA to IQCA
2 DHICA + O2 -> 2 IQCA + 2 H2O
Compartment: melanosome lumen
Enzyme or catalyst: TYRP1 (tyr-1) [melanosome membrane], catechol oxidase activity (EC 1.10.3.1)
Where:
  IQCA = indole-5,6-quinone-2-carboxylate
Evidence (PubMed): 25093188, 11171088, 16704458

Step 5: L-tyrosine + O2 => L-dopaquinone + H2O
L-Tyr + O2 -> H2O + L-Dopaquinone
Compartment: melanosome lumen
Enzyme or catalyst: TYR:2xCu2+ [melanosome membrane], catechol oxidase activity (EC 1.10.3.1)
Where:
  L-Tyr = L-tyrosine zwitterion
Evidence (PubMed): 9770375, 12028586, 21677667, 11812790, 6766744, 19297406, 12950725, 18920770

Participating genes (6): tyr-1, tyr-2, tyr-3, tyr-4, tyr-5, tyr-6

These steps make up the pathway: Melanin biosynthesis
Reactome R-CEL-5662702; GO: melanin biosynthetic process (GO:0042438)

Parent pathway: Amino acid and derivative metabolism

Evidence (PubMed): 23710556, 17635904, 15068035, 19627559, 14585596, 11041366, 12950725, 15458368, 8302773, 15784302, 24278043, 18435614, 12950732, 16291526, 3080808